Renin-angiotensin system - Mustela putorius furo (domestic ferret)
KEGG pathway mpuf04614
Organism: Mustela putorius furo (domestic ferret) (Eukaryotes > Animals > Mammals > Carnivora)
The steps and any description are KEGG's general ones. This genome's genes are matched to them by orthology.
Class: Organismal Systems > Endocrine system

The renin-angiotensin system (RAS) is a peptidergic system with endocrine characteristics regarding to the regulation of the blood pressure and hydro-electrolytic balance. In the classical RAS, the enzyme renin cleaves its substrate angiotensinogen (Agt) forming the decapeptide angiotensin I that is in turn cleaved by angiotensin-converting enzyme (ACE) to produce the angiotensin II (Ang II), a key player of this system. Ang II activates its AT1 receptor (AT1R), the principal receptor that mediates the majority of the known actions of Ang II in the kidney, including vasoconstriction, renal sodium (Na+) reabsorption, and aldosterone secretion, increasing blood pressure and contributing to the development of hypertension. In addition to (ACE)/Ang II/AT1R and AT2R axis, other signaling pathways in the RAS, such as ACE2/angiotensin-(1-7)/Mas and Ang IV/IRAP, and other active peptide of the RAS, with physiological relevance as Ang III, Ang A and alamandine, are now widely recognized.

Interactions and regulation (reference wiring, genes placed by orthology):
Angiotensin (1-7) activates MAS1.
Alamandine activates MRGPRD.
REN activates ATP6AP2.
Angiotensin II activates AGTR2 and AGTR1.
Angiotensin A activates AGTR2 and AGTR1.
Angiotensin IV activates LNPEP.
Angiotensin III activates AGTR2 and AGTR1.

Genes:
LNPEP (101682451): leucyl-cystinyl aminopeptidase isoform X1 [K01257; EC 3.4.11.3]
101676879: angiotensin-converting enzyme-like [K01283; EC 3.4.15.1]
101677359: angiotensin-converting enzyme-like [K01283; EC 3.4.15.1]
ACE (101677640): angiotensin-converting enzyme [K01283; EC 3.4.15.1]
PRCP (101682636): lysosomal Pro-X carboxypeptidase [K01285; EC 3.4.16.2]
CTSG (101694605): cathepsin G [K01319; EC 3.4.21.20]
PREP (101674902): prolyl endopeptidase isoform X1 [K01322; EC 3.4.21.26]
101690899: kallikrein-1-like isoform X2 [K01325; EC 3.4.21.35]
KLK1 (101692305): kallikrein-1 [K01325; EC 3.4.21.35]
CMA1 (101670824): chymase isoform X1 [K01329; EC 3.4.21.39]
REN (101694500): renin [K01380; EC 3.4.23.15]
MME (101672244): neprilysin [K01389; EC 3.4.24.11]
THOP1 (101675322): thimet oligopeptidase isoform X1 [K01392; EC 3.4.24.15]
NLN (101690598): neurolysin, mitochondrial [K01393; EC 3.4.24.16]
AGTR1 (101685981): type-1 angiotensin II receptor [K04166]
AGTR2 (101694530): angiotensin II receptor type 2 [K04167]
MAS1 (101675480): proto-oncogene Mas [K04303]
MRGPRD (101690664): Mas-related G protein-coupled receptor member D [K08392]
CPA3 (101692911): mast cell carboxypeptidase A isoform X2 [K08780; EC 3.4.17.1]
ACE2 (101673097): angiotensin-converting enzyme 2 [K09708; EC 3.4.17.23]
AGT (101675397): angiotensinogen [K09821]
ANPEP (101682821): aminopeptidase N [K11140; EC 3.4.11.2]
ENPEP (101682177): glutamyl aminopeptidase [K11141; EC 3.4.11.7]
CTSA (101678325): lysosomal protective protein [K13289; EC 3.4.16.5]
ATP6AP2 (101693019): renin receptor [K19514]
